Organism: Spirodela polyrhiza
Source: MapMan bin assignment (PLAZA 5.0)

Component AN3/GIF (1):
Spipo24G0020100

Component BRD (2):
Spipo1G0055900, Spipo14G0048600

Component BCL7B (1):
Spipo5G0018300

Component GLTSCR (2):
Spipo4G0057400, Spipo4G0057300

MapMan bin: Chromatin organisation > nucleosome remodeling > SWI/SNF chromatin remodeling complexes > BAF-type modules
Identifier: 12.4.1.2
Parent bin: Chromatin organisation > nucleosome remodeling > SWI/SNF chromatin remodeling complexes
Child terms with annotated genes: Chromatin organisation > nucleosome remodeling > SWI/SNF chromatin remodeling complexes > BAF-type modules > component AN3/GIF (1); Chromatin organisation > nucleosome remodeling > SWI/SNF chromatin remodeling complexes > BAF-type modules > component BRD (2); Chromatin organisation > nucleosome remodeling > SWI/SNF chromatin remodeling complexes > BAF-type modules > component BCL7B (1); Chromatin organisation > nucleosome remodeling > SWI/SNF chromatin remodeling complexes > BAF-type modules > component GLTSCR (2)
